# Desi2
Organism: Mus musculus (translated from human by orthology)
Evidence: text mining, prediction, high-throughput screens or automatic expansion of pathway diagrams; not curated as such by hand
Identifier: Q9D291
Protein name: Deubiquitinase DESI2

Text-mined or predicted regulation:
1. Transcription factors without a cited paper, each regulates transcription of Desi2: Atf4, Snapc4 [ReMap, DoRothEA confidence D]; Cebpa, Ctcf, E2f4, Egr1, Ets1, Foxa1, Foxp1, Gata3, Stat1, Tfap2c, Tp53 [PAZAR, DoRothEA confidence D]; Six5 [ENCODE-proximal]; Thap11 [HOCOMOCO, ReMap, DoRothEA confidence C]